AMP biosynthesis via salvage pathway in Serinicoccus hydrothermalis

Class: Purine metabolism. Proteins placed by automatic annotation (unreviewed entries).

Sub-pathway: AMP from ADP
Step 1 of 1: adenylate kinase (EC 2.7.4.3). Genes: adk (SGUI_2922, A0A1B1NFW4)
  AMP + ATP = 2 ADP [RHEA:12973]

Sub-pathway: AMP from adenine
Step 1 of 1: adenine phosphoribosyltransferase (EC 2.4.2.7). Genes: apt (SGUI_0441, A0A1B1N8S3)
  AMP + diphosphate = 5-phospho-alpha-D-ribose 1-diphosphate + adenine [RHEA:16609]
